Organism: Candidatus Parcubacteria bacterium, genome GCA_025999335.1 (Other_Bacteria); 9 of 18 orthologous groups of one pathway present.

- Pgi, Glucose-6-phosphate isomerase (COG0166; EC 5.3.1.9): KatS3mg097_082 (BCX15190.1, 329 aa)
- RbsK, 6-phosphofructokinase, ribokinase family (COG0524; EC 2.7.1.11): KatS3mg097_204 (BCX15312.1, 321 aa)
- Fba, Fructose bisphosphate aldolase, class II (COG0191; EC 4.1.2.13): KatS3mg097_138 (BCX15246.1, 275 aa)
- TpiA, Triosephosphate isomerase (COG0149; EC 5.3.1.1): KatS3mg097_155 (BCX15263.1, 247 aa)
- GapA, Glyceraldehyde-3-phosphate dehydrogenase (COG0057; EC 1.2.1.12): KatS3mg097_046 (BCX15154.1, 337 aa)
- Pgk, 3-phosphoglycerate kinase (COG0126; EC 2.7.2.3): KatS3mg097_329 (BCX15437.1, 373 aa)
- GpmI, Phosphoglycerate mutase, BPG-independent (COG0696; EC 5.4.2.12): KatS3mg097_280 (BCX15388.1, 521 aa)
- ApgM, Phosphoglycerate mutase, BPG-independent, archaeal type (COG3635; EC 5.4.2.12): KatS3mg097_213 (BCX15321.1, 404 aa)
- Eno, Enolase (COG0148; EC 4.2.1.11): KatS3mg097_015 (BCX15123.1, 395 aa)
Not found in this genome: Glk (COG0837), Hxk (COG5026), OxdD (COG2140), PfkA (COG0205), Pfk2 (COG4809), Fba1 (COG3588), FbaB (COG1830), GpmA (COG0588), PykF (COG0469)

Pathway or system: Glycolysis.
